Recognition of fungal and bacterial pathogens and immunity response

Organism: Oryza sativa aus subgroup
Source: Plant Reactome R-OKA-9611432; GO: response to stress (GO:0006950)

Inferred computationally, by protein orthology, from the curated rice pathway; names of forms and residue numbers follow that pathway's proteins.

Part of: Responses to stimuli: biotic stimuli and stresses

Steps (the source gives no order; links and order are inferred where one step's product is used by another):

Step 1. dephosphorylation of Rac1:GTP
Inputs: GDP [cytosol] + Rac1GTPase:GTP [plasma membrane]
Outputs: GTP [cytosol] + Rac1GTPase:GDP [plasma membrane]
Activators (+): Os07t0658300-01 [nucleoplasm]
Where:
  Rac1GTPase:GTP = complex of RAC1 (Os01t0229400-01)
  Rac1GTPase:GDP = complex of RAC1 (Os01t0229400-01), GDP
Followed by: step 2, step 3, step 7, step 4, step 5

Step 2. Fungal recognition by LYP6 step 3: activation of Rac1
Inputs: GTP [cytosol] + Rac1GTPase:GDP [plasma membrane]
Outputs: GDP [cytosol] + Rac1GTPase:GTP [plasma membrane]
Catalysed by: chitin:LYP6:phospho-CERK1:RacGEF1 [plasma membrane], guanyl-nucleotide exchange factor activity
Where:
  chitin:LYP6:phospho-CERK1:RacGEF1 = complex of chitin:LYP6, Homologues of phosphorylated-CERK1, Ghost homologue of RacGEF1
  chitin:LYP6 = complex of Ghost homologue of LYP6, chitin (from fungal pathogen)
  chitin (from fungal pathogen) = complex of GlcNAc
  GlcNAc = aldehydo-N-acetyl-D-glucosamine
  Homologues of phosphorylated-CERK1 = any of phospho-phosphorylated-CERK1 (Os08t0538300-01), phospho-phosphorylated-CERK1 (Os08t0538300-02)
  phospho-phosphorylated-CERK1 (Os08t0538300-01): with phosphorylated residue
  phospho-phosphorylated-CERK1 (Os08t0538300-02): with phosphorylated residue

Step 3. Fungal recognition by LYP4 step 3: activation of Rac1
Inputs: GTP [cytosol] + Rac1GTPase:GDP [plasma membrane]
Outputs: GDP [cytosol] + Rac1GTPase:GTP [plasma membrane]
Catalysed by: chitin:LYP4:phospho-CERK1:RacGEF1 [plasma membrane], guanyl-nucleotide exchange factor activity
Where:
  chitin:LYP4:phospho-CERK1:RacGEF1 = complex of chitin:LYP4, Homologues of phosphorylated-CERK1, Ghost homologue of RacGEF1
  chitin:LYP4 = complex of Ghost homologue of LYP4, chitin (from fungal pathogen)

Step 4. Bacterial pathogen recognition by LYP4 step 3: activation of Rac1
Inputs: GTP [cytosol] + Rac1GTPase:GDP [plasma membrane]
Outputs: GDP [cytosol] + Rac1GTPase:GTP [plasma membrane]
Catalysed by: peptidoglycan:LYP4:Phospho-CERK1:RacGEF1: [plasma membrane], guanyl-nucleotide exchange factor activity
Where:
  peptidoglycan:LYP4:Phospho-CERK1:RacGEF1: = complex of peptidoglycan:LYP4, Homologues of phosphorylated-CERK1, Ghost homologue of RacGEF1
  peptidoglycan:LYP4 = complex of Ghost homologue of LYP4, Peptidoglycan (from bacterial pathogen)
  Peptidoglycan (from bacterial pathogen) = complex of peptidoglycan
  peptidoglycan (as a complex) = complex of peptidoglycan

Step 5. Bacterial recognition by LYP6 step3:activation of Rac1 by LYP6:phospho-CERK1:RacGEF1
Inputs: GTP [cytosol] + Rac1GTPase:GDP [plasma membrane]
Outputs: GDP [cytosol] + Rac1GTPase:GTP [plasma membrane]
Catalysed by: peptidoglycan:LYP6:phospho-CERK1:RacGEF1: [plasma membrane], GTP-dependent protein kinase activity (EC 2.7.11)
Where:
  peptidoglycan:LYP6:phospho-CERK1:RacGEF1: = complex of peptidoglycan:LYP6, Homologues of phosphorylated-CERK1, Ghost homologue of RacGEF1
  peptidoglycan:LYP6 = complex of Ghost homologue of LYP6, Peptidoglycan (from bacterial pathogen)

Step 6. Fungal recognition step 2: CEBiP:chitin activates CERK1
Inputs: CERK1:RacGEF1 + 2xCEBiP:Chitin
Outputs: Chitin:CEBiP:PhosCERK1:RacGEF1
Takes place in: plasma membrane
Where:
  CERK1:RacGEF1 = complex of Ghost homologue of RacGEF1, Homologues of CERK1
  Homologues of CERK1 = any of CERK1 (Os08t0538300-01), CERK1 (Os08t0538300-02)
  2xCEBiP:Chitin = complex of 2 CEBiP (Os03t0133400-01), chitin (from fungal pathogen)
  Chitin:CEBiP:PhosCERK1:RacGEF1 = complex of Ghost homologue of RacGEF1, Homologues of phosphorylated-CERK1, 2xCEBiP:Chitin
Followed by: step 7

Step 7. Fungal recognition Step 3: activation of Rac1 by Chitin: CEBiP:-phospho-CERK1:RacGEF1
Inputs: GTP [cytosol] + 2 Rac1GTPase:GDP [plasma membrane]
Outputs: GDP [cytosol] + Rac1GTPase:GTP [plasma membrane]
Catalysed by: Chitin:CEBiP:PhosCERK1:RacGEF1 [plasma membrane], guanyl-nucleotide exchange factor activity

Step 8. Superoxide dismutase cytosol
Inputs: H+ + O2.-
Outputs: O2 + H2O2
Takes place in: cytosol
Catalysed by: Os03t0219200-01, superoxide dismutase copper chaperone activity
Where:
  O2.- = superoxide

Participating genes (6): Os01t0229400-01, Os03t0133400-01, Os03t0219200-01, Os07t0658300-01, Os08t0538300-01, Os08t0538300-02